One subsystem of EMBL GEMs Mycobacterium chlorophenolicum DSM 43826, a genome-scale metabolic model of Mycobacterium chlorophenolicum DSM 43826: 12 reactions and 17 genes.
The model file names no subsystems; reactions are grouped by the subsystem or pathway that their identifiers have in BiGG, VMH, KEGG or MetaCyc, so a group may be only a fragment of its pathway.

1. Sedoheptulose 1,7-bisphosphate D-glyceraldehyde-3-phosphate-lyase, EC 4.1.2.13
   Sedoheptulose 1,7-bisphosphate ⇌ Dihydroxyacetone phosphate + D-Erythrose 4-phosphate  (cytosol)
   Genes: WP_048471443.1

2. Transaldolase, EC 2.2.1.2
   Glyceraldehyde 3-phosphate + Sedoheptulose 7-phosphate ⇌ D-Erythrose 4-phosphate + D-Fructose 6-phosphate  (cytosol)
   Genes: WP_048469687.1

3. Transketolase, EC 2.2.1.1
   D-Erythrose 4-phosphate + D-Xylulose 5-phosphate ⇌ D-Fructose 6-phosphate + Glyceraldehyde 3-phosphate  (cytosol)
   Genes: WP_048470238.1 or (WP_048468469.1 and WP_053082792.1) or (WP_048470435.1 and WP_048470436.1)

4. Transketolase, EC 2.2.1.1
   Alpha-D-Ribose 5-phosphate + D-Xylulose 5-phosphate ⇌ Glyceraldehyde 3-phosphate + Sedoheptulose 7-phosphate  (cytosol)
   Genes: WP_048470238.1 or (WP_048468469.1 and WP_053082792.1) or (WP_048470435.1 and WP_048470436.1)

5. Beta-D-Glucose-6-phosphate NADP+ 1-oxoreductase, EC 1.1.1.49
   NADP+ + Beta D glucose 6 phosphate → 6-phospho-D-glucono-1,5-lactone + H+ + NADPH  (cytosol)
   Genes: WP_048470348.1

6. Glucose 6-phosphate dehydrogenase, EC 1.1.1.49
   D-Glucose 6-phosphate + NADP+ ⇌ 6-phospho-D-glucono-1,5-lactone + H+ + NADPH  (cytosol)
   Genes: WP_048417866.1 or WP_048470348.1

7. 6-phosphogluconolactonase, EC 3.1.1.31
   6-phospho-D-glucono-1,5-lactone + H2O → 6-Phospho-D-gluconate + H+  (cytosol)
   Genes: WP_048469688.1

8. 6-phosphogluconate dehydratase, EC 4.2.1.12
   6-Phospho-D-gluconate → 2-Dehydro-3-deoxy-D-gluconate 6-phosphate + H2O  (cytosol)
   Genes: WP_048471512.1

9. 2-dehydro-3-deoxy-phosphogluconate aldolase, EC 4.1.2.55
   2-Dehydro-3-deoxy-D-gluconate 6-phosphate → Glyceraldehyde 3-phosphate + Pyruvate  (cytosol)
   Genes: WP_053083164.1

10. Phosphogluconate dehydrogenase, EC 1.1.1.44
   6-Phospho-D-gluconate + NADP+ → CO2 + NADPH + D-Ribulose 5-phosphate  (cytosol)
   Genes: WP_048469263.1 or WP_048472515.1

11. Ribulose 5-phosphate 3-epimerase, EC 5.1.3.1
   D-Ribulose 5-phosphate ⇌ D-Xylulose 5-phosphate  (cytosol)
   Genes: WP_048469709.1

12. Ribose-5-phosphate isomerase, EC 5.3.1.6
   Alpha-D-Ribose 5-phosphate ⇌ D-Ribulose 5-phosphate  (cytosol)
   Genes: WP_048470940.1 or WP_048473169.1

Genes: WP_053083164.1, WP_048471512.1, WP_048471443.1, WP_048470348.1, WP_048417866.1, WP_048469263.1, WP_048472515.1, WP_048469688.1, WP_048469709.1, WP_048470940.1, WP_048473169.1, WP_048469687.1, WP_048470238.1, WP_048468469.1, WP_053082792.1, WP_048470435.1, WP_048470436.1

Subsystem: Pentose phosphate pathway